A KEGG organism pathway
Organism: Niveibacterium microcysteis (Prokaryotes > Bacteria > Betaproteobacteria > Niveibacterium)
Genes are placed on KEGG's reference pathway by orthology. The organism may not use every step.

[Interactions and regulation (reference wiring, genes placed by orthology)]
- JY500_09530 [MMAB] activates Cob(II)alamin by binding.
- Cobamide coenzyme activates scpA.
- Cobamide coenzyme binds meaB.
- meaB binds scpA.

[Genes]
- JY500_09530: cob(I)yrinic acid a,c-diamide adenosyltransferase [K00798; EC 2.5.1.17]
- meaB (JY500_03200): methylmalonyl Co-A mutase-associated GTPase MeaB [K07588; EC 3.6.5.-]
- scpA (JY500_03195): methylmalonyl-CoA mutase [K01847; EC 5.4.99.2]
- metH (JY500_00080): methionine synthase [K00548; EC 2.1.1.13]

This pathway is Cobalamin transport and metabolism - Niveibacterium microcysteis.
KEGG pathway niv04980
Class: Organismal Systems > Digestive system
